Exchange with the medium in the metabolic network seed_Seed190650_1 of Caulobacter vibrioides (strain ATCC 19089 / CIP 103742 / CB 15) (Caulobacter crescentus)

- (EX_cpd00067_e): H(+) [extracellular region] <=> H(+) [model boundary]
- (EX_cpd01171_e): galactitol [extracellular region] <=> galactitol [model boundary]
- (EX_cpd00531_e): Hg(2+) [extracellular region] <=> Hg(2+) [model boundary]
- (EX_cpd00205_e): K(+) [extracellular region] <=> K(+) [model boundary]
- (EX_cpd00637_e): D-methionine [extracellular region] <=> D-methionine [model boundary]
- (EX_cpd00060_e): L-methionine [extracellular region] <=> L-methionine [model boundary]
- (EX_cpd00254_e): Mg(2+) [extracellular region] <=> Mg(2+) [model boundary]
- (EX_cpd00030_e): Mn(2+) [extracellular region] <=> Mn(2+) [model boundary]
- (EX_cpd11574_e): molybdate [extracellular region] <=> molybdate [model boundary]
- glutaconyl-CoA decarboxylase (EX_cpd00971_e): Na(+) [extracellular region] <=> Na(+) [model boundary]. EC 7.2.4.5
- (EX_cpd00075_e): nitrite [extracellular region] <=> nitrite [model boundary]
- (EX_cpd00013_e): NH4(+) [extracellular region] <=> NH4(+) [model boundary]
- (EX_cpd00209_e): nitrate [extracellular region] <=> nitrate [model boundary]
- (EX_cpd00007_e): O2 [extracellular region] <=> O2 [model boundary]
- (EX_cpd03343_e): 3-phenylpropanoate [extracellular region] <=> 3-phenylpropanoate [model boundary]
- (EX_cpd00118_e): putrescine [extracellular region] <=> putrescine [model boundary]
- (EX_cpd00588_e): D-sorbitol [extracellular region] <=> D-sorbitol [model boundary]
- (EX_cpd00048_e): sulfate [extracellular region] <=> sulfate [model boundary]
- (EX_cpd00264_e): spermidine [extracellular region] <=> spermidine [model boundary]
- (EX_cpd00036_e): succinate [extracellular region] <=> succinate [model boundary]
- (EX_cpd00210_e): taurine [extracellular region] <=> taurine [model boundary]
- (EX_cpd00268_e): thiosulfate [extracellular region] <=> thiosulfate [model boundary]
- (EX_cpd00034_e): Zn(2+) [extracellular region] <=> Zn(2+) [model boundary]
- (BIOMASS_EXT/EX_cpd11416_c): biomass [cytoplasm] <=> biomass [model boundary]
- (EX_cpd11576_e): L methionine R oxide [extracellular region] <=> L methionine R oxide [model boundary]
- (EX_cpd00280_e): beta-D-galacturonate [extracellular region] <=> beta-D-galacturonate [model boundary]
- (EX_cpd00138_e): D-mannose [extracellular region] <=> D-mannose [model boundary]
- (EX_cpd01914_e): L-methionine S-oxide [extracellular region] <=> L-methionine S-oxide [model boundary]
- (EX_cpd00314_e): D-mannitol [extracellular region] <=> D-mannitol [model boundary]
- (EX_cpd00009_e): phosphate [extracellular region] <=> phosphate [model boundary]
- (EX_cpd00076_e): sucrose [extracellular region] <=> sucrose [model boundary]
- (EX_cpd00073_e): urea [extracellular region] <=> urea [model boundary]
- (EX_cpd00305_e): thiamine [extracellular region] <=> thiamine [model boundary]
- (EX_cpd00082_e): D-fructose [extracellular region] <=> D-fructose [model boundary]
- (EX_cpd00106_e): fumarate [extracellular region] <=> fumarate [model boundary]
- (EX_cpd04097_e): Pb(2+) [extracellular region] <=> Pb(2+) [model boundary]
- (EX_cpd00164_e): D-glucuronate [extracellular region] <=> D-glucuronate [model boundary]
- (EX_cpd00794_e): alpha,alpha-trehalose [extracellular region] <=> alpha,alpha-trehalose [model boundary]
- (EX_cpd00492_e): N-acetyl-D-mannosamine [extracellular region] <=> N-acetyl-D-mannosamine [model boundary]
- (EX_cpd00226_e): hypoxanthine [extracellular region] <=> hypoxanthine [model boundary]
- (EX_cpd00276_e): beta-D-glucosamine [extracellular region] <=> beta-D-glucosamine [model boundary]
- (EX_cpd00122_e): N-acetyl-D-glucosamine [extracellular region] <=> N-acetyl-D-glucosamine [model boundary]
- (EX_cpd00092_e): Uracil [extracellular region] <=> Uracil [model boundary]
- (EX_cpd00635_e): Cbl [extracellular region] <=> Cbl [model boundary]
- (EX_cpd00179_e): D-maltose [extracellular region] <=> D-maltose [model boundary]
- (EX_cpd00027_e): D-glucose [extracellular region] <=> D-glucose [model boundary]
- (EX_cpd01092_e): allantoin [extracellular region] <=> allantoin [model boundary]
- (EX_cpd00063_e): Ca(2+) [extracellular region] <=> Ca(2+) [model boundary]. EC 3.6.3.8
- (EX_cpd01012_e): Cd(2+) [extracellular region] <=> Cd(2+) [model boundary]
- (EX_cpd00099_e): chloride [extracellular region] <=> chloride [model boundary]
- (EX_cpd00011_e): CO2 [extracellular region] <=> CO2 [model boundary]
- (EX_cpd00149_e): Co(2+) [extracellular region] <=> Co(2+) [model boundary]
- (EX_cpd00307_e): cytosine [extracellular region] <=> cytosine [model boundary]
- (EX_cpd00058_e): Cu(2+) [extracellular region] <=> Cu(2+) [model boundary]
- (EX_cpd00001_e): H2O [extracellular region] <=> H2O [model boundary]
- (EX_cpd03847_e): tetradecanoate [extracellular region] <=> tetradecanoate [model boundary]
- (EX_cpd00214_e): hexadecanoate [extracellular region] <=> hexadecanoate [model boundary]
- (EX_cpd01080_e): octadecanoate [extracellular region] <=> octadecanoate [model boundary]
- (EX_cpd10515_e): Fe(2+) [extracellular region] <=> Fe(2+) [model boundary]
- (EX_cpd10516_e): Fe(3+) [extracellular region] <=> Fe(3+) [model boundary]
